Organism: Oryza alta
Source: MapMan bin assignment (PLAZA 5.0)

Genes assigned to this bin (2):
- GWHGAZTO050892
- GWHGAZTO097328

MapMan bin: Lipid metabolism > sphingolipid biosynthesis > delta-8 sphingolipid desaturase (SLD)
Identifier: 5.4.10
Parent bin: Lipid metabolism > sphingolipid biosynthesis
